IMP biosynthesis via salvage pathway in Xenorhabdus eapokensis

Class: Purine metabolism. Proteins placed by automatic annotation (unreviewed entries).

Sub-pathway: IMP from hypoxanthine
Step 1 of 1: hypoxanthine phosphoribosyltransferase (EC 2.4.2.8). Genes: Xedl_01246 (A0A1Q5TV47)
  IMP + diphosphate = hypoxanthine + 5-phospho-alpha-D-ribose 1-diphosphate [RHEA:17973]
  GMP + diphosphate = guanine + 5-phospho-alpha-D-ribose 1-diphosphate [RHEA:25424]

Sub-pathway: IMP from inosine
Step 1 of 1: inosine kinase (EC 2.7.1.73). Genes: gsk (Xedl_01188, A0A1Q5TW08)
  guanosine + ATP = GMP + ADP + H(+) [RHEA:27710]
  inosine + ATP = IMP + ADP + H(+) [RHEA:21140]
